Organism: Solitalea canadensis DSM 3403. Proteins placed by automatic annotation (unreviewed entries).

Member: anhydro-N-acetylmuramic acid kinase (EC 2.7.1.170). Genes: anmK (Solca_4059, H8KMX0)
  1,6-anhydro-N-acetyl-beta-muramate + ATP + H2O = N-acetyl-D-muramate 6-phosphate + ADP + H(+) [RHEA:24952]

Pathway: peptidoglycan recycling (cell wall biogenesis) in Solitalea canadensis DSM 3403.
